Organism: Paracidovorax avenae ATCC 19860, genome GCF_000176855.2 (Betaproteobacteria); 9 of 9 orthologous groups of one pathway present.

- LpxA, Acyl-[acyl carrier protein]--UDP-N-acetylglucosamine O-acyltransferase (COG1043; EC 2.3.1.129): ACAV_RS08760 (WP_013594209.1, 262 aa)
  a (3R)-hydroxyacyl-[ACP] + UDP-N-acetyl-alpha-D-glucosamine = a UDP-3-O-[(3R)-3-hydroxyacyl]-N-acetyl-alpha-D-glucosamine + holo-[ACP]
- LpxC, UDP-3-O-acyl-N-acetylglucosamine deacetylase (COG0774; EC 3.5.1.108): ACAV_RS03695 (WP_013593232.1, 307 aa)
  a UDP-3-O-[(3R)-3-hydroxyacyl]-N-acetyl-alpha-D-glucosamine + H2O = a UDP-3-O-[(3R)-3-hydroxyacyl]-alpha-D-glucosamine + acetate
- LpxD, UDP-3-O-[3-hydroxymyristoyl] glucosamine N-acyltransferase (COG1044; EC 2.3.1.191): ACAV_RS08750 (WP_013594207.1, 333 aa)
  a UDP-3-O-[(3R)-3-hydroxyacyl]-alpha-D-glucosamine + a (3R)-hydroxyacyl-[ACP] = a UDP-2-N,3-O-bis[(3R)-3-hydroxyacyl]-alpha-D-glucosamine + holo-[ACP] + H(+)
- LpxB, Lipid A disaccharide synthetase (COG0763; EC 2.4.1.182): ACAV_RS08765 (WP_013594210.1, 383 aa)
  a lipid X + a UDP-2-N,3-O-bis[(3R)-3-hydroxyacyl]-alpha-D-glucosamine = a lipid A disaccharide + UDP + H(+)
- LpxK, Tetraacyldisaccharide-1-P 4'-kinase (Lipid A 4'-kinase) (COG1663; EC 2.7.1.130): ACAV_RS13085 (WP_013595056.1, 346 aa)
  a lipid A disaccharide + ATP = a lipid IVA + ADP + H(+)
- KdsA, 3-deoxy-D-manno-octulosonic acid (KDO) 8-phosphate synthase (COG2877; EC 2.5.1.55): ACAV_RS06580 (WP_013593792.1, 285 aa)
  D-arabinose 5-phosphate + phosphoenolpyruvate + H2O = 3-deoxy-alpha-D-manno-2-octulosonate-8-phosphate + phosphate
- KdsB, CMP-2-keto-3-deoxyoctulosonic acid synthetase (COG1212; EC 2.7.7.38): ACAV_RS13095 (WP_013595058.1, 263 aa)
  3-deoxy-alpha-D-manno-oct-2-ulosonate + CTP = CMP-3-deoxy-beta-D-manno-octulosonate + diphosphate
- KdtA, 3-deoxy-D-manno-octulosonic-acid transferase (COG1519; EC 2.4.99.12;EC 2.4.99.13): ACAV_RS11995 (WP_041829184.1, 433 aa)
  a lipid IVA + CMP-3-deoxy-beta-D-manno-octulosonate = an alpha-Kdo-(2->6)-lipid IVA + CMP + H(+); an alpha-Kdo-(2->6)-lipid IVA + CMP-3-deoxy-beta-D-manno-octulosonate = an alpha-Kdo-(2->4)-alpha-Kdo-(2->6)-lipid IVA + CMP + H(+)
- LpxP, Palmitoleoyl-ACP: Kdo2-lipid-IV acyltransferase (COG1560; EC 2.3.1.242): ACAV_RS04655 (WP_013593419.1, 287 aa), ACAV_RS04660 (WP_013593420.1, 290 aa)
  (9Z)-hexadecenoyl-[ACP] + alpha-Kdo-(2->4)-alpha-Kdo-(2->6)-lipid IVA (E. coli) = (9Z)-hexadecenoyl-(Kdo)2-lipid IVA (E. coli) + holo-[ACP]

Pathway or system: Lipid A biosynthesis.
